Galactose metabolism - Wigglesworthia glossinidia endosymbiont of Glossina morsitans morsitan
KEGG pathway wgl00052
Organism: Wigglesworthia glossinidia endosymbiont of Glossina morsitans morsitan (Prokaryotes > Bacteria > Enterobacteria > Wigglesworthia)
Projected from a reference pathway through KEGG orthologs, so not all of it need apply to this organism.
Class: Metabolism > Carbohydrate metabolism

Reactions:
D-Glucose 1-phosphate <=> UDP-glucose. UTP + D-Glucose 1-phosphate <=> Diphosphate + UDP-glucose (R00289, EC 2.7.7.9). Catalysed by UTP--glucose-1-phosphate uridylyltransferase: galU (WIGMOR_0397).
D-Glucose 1-phosphate <=> alpha-D-Glucose 6-phosphate (R00959, EC 5.4.2.2). Catalysed by phosphoglucomutase: pgm (WIGMOR_0337).
